# Chromatin organisation > nucleosome remodeling > ISWI chromatin remodeling complexes > ISWI-CDM complex > component DDP

Organism: Ceratophyllum demersum
Source: MapMan bin assignment (PLAZA 5.0)

Genes assigned to this bin (7):
- CDE02G0321
- CDE02G1913
- CDE02G1918
- CDE02G2461
- CDE02G3010
- CDE06G0794
- CDE08G0703

Identifier: 12.4.2.2.1
Parent bin: Chromatin organisation > nucleosome remodeling > ISWI chromatin remodeling complexes > ISWI-CDM complex
